EMBL GEMs Auraticoccus monumenti MON 2 2: Folate Metabolism
Organism: Auraticoccus monumenti MON 2 2
13 reactions and 11 genes.
The model file names no subsystems; reactions are grouped by the subsystem or pathway that their identifiers have in BiGG, VMH, KEGG or MetaCyc, so a group may be only a fragment of its pathway.

- NADPH + Folate => 7,8-Dihydrofolate + NADP+ in the cytosol. Folate reductase (EC 1.5.1.3), encoded by WP_090593581.1.
- Glycolaldehyde + H2O + NAD+ => Glycolate + 2 H+ + NADH in the cytosol. Glycolaldehyde dehydrogenase (EC 1.2.1.21), no gene assigned.
- Glycine + NAD+ + 5,6,7,8-Tetrahydrofolate => CO2 + 5,10-Methylenetetrahydrofolate + NADH + Ammonium in the cytosol. Glycine Cleavage System (EC 2.1.2.10), encoded by WP_090594835.1.
- 5,10-Methylenetetrahydrofolate + NAD+ => 5,10-Methenyltetrahydrofolate + NADH in the cytosol. Methylenetetrahydrofolate dehydrogenase  NAD (EC 1.5.1.15), encoded by WP_090591309.1 or WP_090594231.1.
- H2O + 5,10-Methenyltetrahydrofolate <=> 10-Formyltetrahydrofolate + H+ in the cytosol. Methenyltetrahydrofolate cyclohydrolase (EC 3.5.4.9), no gene assigned.
- H2O + 5,10-Methenyltetrahydrofolate => 5-Formyltetrahydrofolate + H+ in the cytosol. Tetrahydrofolate aminomethyltransferase (EC 2.1.2.10), encoded by WP_090593683.1.
- 5-Formyltetrahydrofolate + H+ => H2O + 5,10-Methenyltetrahydrofolate in the cytosol. Aminomethyltransferase (EC 2.1.2.10), encoded by WP_090592940.1 or WP_090595581.1.
- 5-Formyltetrahydrofolate + ATP => ADP + 5,10-Methenyltetrahydrofolate + Phosphate in the cytosol. 5 formethyltetrahydrofolate cyclo ligase (EC 6.3.3.2), encoded by WP_090592940.1.
- 2 H+ + 5,10-Methylenetetrahydrofolate + NADH => 5-Methyltetrahydrofolate + NAD+ in the cytosol. 5,10-methylenetetrahydrofolate reductase (NADH) (EC 1.5.1.20), encoded by WP_090595508.1.
- H+ + 5,10-Methylenetetrahydrofolate + NADH => 5-Methyltetrahydrofolate + NAD+ in the cytosol. 5,10-methylenetetrahydrofolate reductase (NADH) (EC 1.5.1.20), encoded by WP_090595508.1.
- 2 H+ + 5,10-Methylenetetrahydrofolate + NADPH => 5-Methyltetrahydrofolate + NADP+ in the cytosol. 5 10 methylenetetrahydrofolatereductase  NADPH (EC 1.5.1.20), encoded by WP_090595508.1.
- ATP + 2 Amino 4 hydroxy 6 hydroxymethyl 7 8 dihydropteridine => AMP + H+ + 2 Amino 4 hydroxy 6 hydroxymethyl 7 8 dihydropteridine diphosphate in the cytosol. 2-amino-4-hydroxy-6-hydroxymethyldihydropteridine diphosphokinase, encoded by WP_090589601.1.
- 4-Aminobenzoate + 2 Amino 4 hydroxy 6 hydroxymethyl 7 8 dihydropteridine diphosphate => Dihydropteroate + Diphosphate in the cytosol. Dihydropteroate synthase (EC 2.5.1.15), encoded by WP_090589601.1 or WP_090596138.1 or WP_090597122.1.